Nicotinate and nicotinamide metabolism - Microcystis protocystis
KEGG pathway mprc00760
Organism: Microcystis protocystis (Prokaryotes > Bacteria > Cyanobacteriota > Microcystis)
Projected from a reference pathway through KEGG orthologs, so not all of it need apply to this organism.
Only part of this genome's gene assignments is listed here.
Class: Metabolism > Metabolism of cofactors and vitamins

[Reactions]
* Iminoaspartate => Quinolinate. Quinolinate + 2 H2O + Orthophosphate <=> Iminoaspartate + Glycerone phosphate (R04292, EC 2.5.1.72). Catalysed by quinolinate synthase: nadA (ACQY1X_12465).
* Quinolinate => Nicotinate D-ribonucleotide. Nicotinate D-ribonucleotide + Diphosphate + CO2 <=> Quinolinate + 5-Phospho-alpha-D-ribose 1-diphosphate (R03348, EC 2.4.2.19). Catalysed by nicotinate-nucleotide pyrophosphorylase (carboxylating): nadC (ACQY1X_05935).
* Nicotinate D-ribonucleotide => Nicotinate D-ribonucleoside. Nicotinate D-ribonucleotide + H2O <=> Nicotinate D-ribonucleoside + Orthophosphate (R03346, EC 3.1.3.5). Catalysed by 5'-nucleotidase: ACQY1X_12365; 5'/3'-nucleotidase: surE (ACQY1X_23835).
* Nicotinamide D-ribonucleotide => Nicotinamide-beta-riboside. Nicotinamide D-ribonucleotide + H2O <=> Nicotinamide-beta-riboside + Orthophosphate (R02323, EC 3.1.3.5). Catalysed by 5'-nucleotidase: ACQY1X_12365; 5'/3'-nucleotidase: surE.
